Riboflavin biosynthesis in Lachnospira eligens ATCC 27750

Class: Cofactor biosynthesis. Proteins placed by automatic annotation (unreviewed entries).

Sub-pathway: 2-hydroxy-3-oxobutyl phosphate from D-ribulose 5-phosphate
Step 1 of 1: 3,4-dihydroxy-2-butanone-4-phosphate synthase (EC 4.1.99.12); GTP cyclohydrolase II (EC 3.5.4.25). Genes: ribBA (EUBELI_20112, C4Z7I1)
  D-ribulose 5-phosphate = (2S)-2-hydroxy-3-oxobutyl phosphate + formate + H(+) [RHEA:18457]
  GTP + 4 H2O = 2,5-diamino-6-hydroxy-4-(5-phosphoribosylamino)-pyrimidine + formate + 2 phosphate + 3 H(+) [RHEA:23704]

Sub-pathway: 5-amino-6-(D-ribitylamino)uracil from GTP
Step 2 of 4: diaminohydroxyphosphoribosylaminopyrimidine deaminase (EC 3.5.4.26); 5-amino-6-(5-phosphoribosylamino)uracil reductase (EC 1.1.1.193). Genes: EUBELI_20114 (C4Z7I3)
  2,5-diamino-6-hydroxy-4-(5-phosphoribosylamino)-pyrimidine + H2O + H(+) = 5-amino-6-(5-phospho-D-ribosylamino)uracil + NH4(+) [RHEA:21868]
  5-amino-6-(5-phospho-D-ribitylamino)uracil + NADP(+) = 5-amino-6-(5-phospho-D-ribosylamino)uracil + NADPH + H(+) [RHEA:17845]

Sub-pathway: riboflavin from 2-hydroxy-3-oxobutyl phosphate and 5-amino-6-(D-ribitylamino)uracil
Step 1 of 2: 6,7-dimethyl-8-ribityllumazine synthase (EC 2.5.1.78). Genes: ribH (EUBELI_20111, C4Z7I0)
  (2S)-2-hydroxy-3-oxobutyl phosphate + 5-amino-6-(D-ribitylamino)uracil = 6,7-dimethyl-8-(1-D-ribityl)lumazine + phosphate + 2 H2O + H(+) [RHEA:26152]
